Thiamine diphosphate biosynthesis in Helicobacter heilmannii

Class: Cofactor biosynthesis. Proteins placed by automatic annotation (unreviewed entries).

Sub-pathway: thiamine phosphate from 4-amino-2-methyl-5-diphosphomethylpyrimidine and 4-methyl-5-(2-phosphoethyl)-thiazole
Step 1 of 1: thiamine phosphate synthase (EC 2.5.1.3). Genes: thiE (HHE01_15670, A0A0K2XSN3)
  2-(2-carboxy-4-methylthiazol-5-yl)ethyl phosphate + 4-amino-2-methyl-5-(diphosphooxymethyl)pyrimidine + 2 H(+) = thiamine phosphate + CO2 + diphosphate [RHEA:47848]
  2-[(2R,5Z)-2-carboxy-4-methylthiazol-5(2H)-ylidene]ethyl phosphate + 4-amino-2-methyl-5-(diphosphooxymethyl)pyrimidine + 2 H(+) = thiamine phosphate + CO2 + diphosphate [RHEA:47844]
  4-methyl-5-(2-phosphooxyethyl)-thiazole + 4-amino-2-methyl-5-(diphosphooxymethyl)pyrimidine + H(+) = thiamine phosphate + diphosphate [RHEA:22328]

Sub-pathway: thiamine diphosphate from thiamine phosphate
Step 1 of 1: thiamine-phosphate kinase (EC 2.7.4.16). Genes: thiL (HHE01_03960, A0A0K2YC89)
  thiamine phosphate + ATP = thiamine diphosphate + ADP [RHEA:15913]

Not placed at a step:
Member: phosphomethylpyrimidine synthase (EC 4.1.99.17). Genes: thiC (HHE01_01440, A0A0K2Y7K4)
  5-amino-1-(5-phospho-beta-D-ribosyl)imidazole + S-adenosyl-L-methionine = 4-amino-2-methyl-5-(phosphooxymethyl)pyrimidine + CO + 5'-deoxyadenosine + formate + L-methionine + 3 H(+) [RHEA:24840]
Member: thiazole synthase (EC 2.8.1.10). Genes: thiG (HHE01_01680, A0A0K2XIQ2)
  [ThiS sulfur-carrier protein]-C-terminal-Gly-aminoethanethioate + 2-iminoacetate + 1-deoxy-D-xylulose 5-phosphate = [ThiS sulfur-carrier protein]-C-terminal Gly-Gly + 2-[(2R,5Z)-2-carboxy-4-methylthiazol-5(2H)-ylidene]ethyl phosphate + 2 H2O + H(+) [RHEA:26297]
